Siroheme biosynthesis in Fusarium albosuccineum

Class: Porphyrin-containing compound metabolism. Proteins placed by automatic annotation (unreviewed entries).

Sub-pathway: sirohydrochlorin from precorrin-2
Step 1 of 1: precorrin-2 dehydrogenase (EC 1.3.1.76). Genes: FALBO_14643 (A0A8H4KZU6)
  precorrin-2 + NAD(+) = sirohydrochlorin + NADH + 2 H(+) [RHEA:15613]
